Pyruvate metabolism - Brasilonema octagenarum
KEGG pathway box00620
Organism: Brasilonema octagenarum (Prokaryotes > Bacteria > Cyanobacteriota > Brasilonema)
Projected from a reference pathway through KEGG orthologs, so not all of it need apply to this organism.
Only part of this genome's gene assignments is listed here.
Class: Metabolism > Carbohydrate metabolism

CAM (Crassulacean acid metabolism), dark (module M00168, complete in this genome):
Step 1: Phosphoenolpyruvate + CO2 => Oxaloacetate. Orthophosphate + Oxaloacetate <=> H2O + Phosphoenolpyruvate + CO2 (R00345, EC 4.1.1.31). Catalysed by phosphoenolpyruvate carboxylase: DP113_21995.
Step 2: Oxaloacetate <=> (S)-Malate. (S)-Malate + NAD+ <=> Oxaloacetate + NADH + H+ (R00342, EC 1.1.1.37). Catalysed by malate dehydrogenase: mdh (DP113_07535).

Further reactions:
* Pyruvate + Thiamin diphosphate => 2-(alpha-Hydroxyethyl)thiamine diphosphate. Pyruvate + Thiamin diphosphate <=> 2-(alpha-Hydroxyethyl)thiamine diphosphate + CO2 (R00014, EC 1.2.4.1). Catalysed by pyruvate dehydrogenase E1 component subunit alpha: pdhA (DP113_06510).
* 2-(alpha-Hydroxyethyl)thiamine diphosphate + Enzyme N6-(lipoyl)lysine <=> [Dihydrolipoyllysine-residue acetyltransferase] S-acetyldihydrolipoyllysine + Thiamin diphosphate (R03270, EC 1.2.4.1). Catalysed by pyruvate dehydrogenase E1 component subunit alpha: pdhA.
* Enzyme N6-(dihydrolipoyl)lysine <=> Enzyme N6-(lipoyl)lysine. Enzyme N6-(dihydrolipoyl)lysine + NAD+ <=> Enzyme N6-(lipoyl)lysine + NADH + H+ (R07618, EC 1.8.1.4). Catalysed by dihydrolipoyl dehydrogenase: lpdA (DP113_27605).
* Pyruvate <=> Phosphoenolpyruvate. ATP + Pyruvate + H2O <=> AMP + Phosphoenolpyruvate + Orthophosphate (R00199, EC 2.7.9.2). Catalysed by pyruvate, water dikinase: DP113_03955.
* Phosphoenolpyruvate => Pyruvate. ATP + Pyruvate <=> ADP + Phosphoenolpyruvate (R00200, EC 2.7.1.40). Catalysed by pyruvate kinase: pyk (DP113_02685).
* Acetyl phosphate => Acetate. Acetyl phosphate + H2O <=> Acetate + Orthophosphate (R00317, EC 3.6.1.7). Catalysed by acylphosphatase: DP113_22870.
* Acetate <=> Acetyl adenylate. ATP + Acetate <=> Diphosphate + Acetyl adenylate (R00316, EC 6.2.1.1). Catalysed by acetyl-CoA synthetase: acs (DP113_30300).
* Acetyl adenylate <=> Acetyl-CoA. Acetyl adenylate + CoA <=> AMP + Acetyl-CoA (R00236, EC 6.2.1.1). Catalysed by acetyl-CoA synthetase: acs.
* Acetyl-CoA => (R)-2-Hydroxybutane-1,2,4-tricarboxylate. Acetyl-CoA + H2O + 2-Oxoglutarate <=> (R)-2-Hydroxybutane-1,2,4-tricarboxylate + CoA (R00271, EC 2.3.3.14). Catalysed by homocitrate synthase NifV: nifV (DP113_11215).
* Acetyl-CoA => Malonyl-CoA. ATP + Acetyl-CoA + HCO3- <=> ADP + Orthophosphate + Malonyl-CoA (R00742, EC 6.4.1.2). Catalysed by acetyl-CoA carboxylase, biotin carboxylase subunit: accC (DP113_07350); acetyl-CoA carboxylase carboxyl transferase subunit beta: DP113_15430; acetyl-CoA carboxylase biotin carboxyl carrier protein: DP113_02010.
* Phosphoenolpyruvate => Pyruvate. Nucleoside triphosphate + Pyruvate <=> NDP + Phosphoenolpyruvate (R02320, EC 2.7.1.40). Catalysed by pyruvate kinase: pyk.
* (S)-Malate <=> Fumarate. (S)-Malate <=> Fumarate + H2O (R01082, EC 4.2.1.2). Catalysed by fumarate hydratase, class II: fumC (DP113_01815).
* Ethanol <=> Acetaldehyde. Ethanol + NAD+ <=> Acetaldehyde + NADH + H+ (R00754, EC 1.1.1.1). Catalysed by alcohol dehydrogenase: DP113_28820; S-(hydroxymethyl)glutathione dehydrogenase / alcohol dehydrogenase: DP113_20160.
* (R)-S-Lactoylglutathione => (R)-Lactate. (R)-S-Lactoylglutathione + H2O <=> Glutathione + (R)-Lactate (R01736, EC 3.1.2.6). Catalysed by hydroxyacylglutathione hydrolase: gloB (DP113_27740).
* (R)-S-Lactoylglutathione <=> Methylglyoxal. (R)-S-Lactoylglutathione <=> Glutathione + Methylglyoxal (R02530, EC 4.4.1.5). Catalysed by lactoylglutathione lyase: gloA (DP113_31855).

Modules complete in this genome:
* CAM (Crassulacean acid metabolism), dark (M00168)
